MapMan bin: Nutrient uptake > metal homeostasis > iron > long-distance iron transport > ferric-citrate complex transporter (FRD)
Species: Miscanthus sinensis
Database: MapMan bin assignment (PLAZA 5.0)
Identifier: 25.4.2.5.1
Parent bin: Nutrient uptake > metal homeostasis > iron > long-distance iron transport

Genes assigned to this bin (3):
- Misin01G434900
- Misin07G192000
- Misin02G432600
